Biotin biosynthesis in Sphaerochaeta pleomorpha Grapes

Genome GCF_000236685.1 (Spirochaetota); 3 of 8 orthologous groups present.

- UbiE, Ubiquinone/menaquinone biosynthesis C-methylase UbiE/MenG (COG2226): SPIGRAPES_RS01440 (WP_014269001.1, 258 aa), SPIGRAPES_RS11605 (WP_014270943.1, 199 aa)
- BioF, 7-keto-8-aminopelargonate synthetase (COG0156; EC 2.3.1.47): SPIGRAPES_RS13690 (WP_014271342.1, 394 aa)
  6-carboxyhexanoyl-[ACP] + L-alanine + H(+) = (8S)-8-amino-7-oxononanoate + holo-[ACP] + CO2
- BirA2, Biotin-protein ligase (COG0340; EC 6.3.4.15): SPIGRAPES_RS14785 (WP_014271562.1, 324 aa)
  biotin + L-lysyl-[protein] + ATP = N(6)-biotinyl-L-lysyl-[protein] + AMP + diphosphate + H(+)
Not found in this genome: CypX (COG2124), BioW (COG1424), BioA (COG0161), BioD (COG0132), BioB (COG0502)
